# Dhdh
Organism: Rattus norvegicus (translated from human by orthology)
Evidence: text mining, prediction, high-throughput screens or automatic expansion of pathway diagrams; not curated as such by hand
Identifier: D4A903

Text-mined or predicted regulation:
Transcription factors without a cited paper, each regulates transcription of Dhdh: A0A8I5ZMQ8, Egr1, Ets1, Mitf, Tfap2c [PAZAR, DoRothEA confidence D]